Chorismate biosynthesis in Umbelopsis vinacea

Class: Metabolic intermediate biosynthesis. Proteins placed by automatic annotation (unreviewed entries).

Sub-pathway: chorismate from D-erythrose 4-phosphate and phosphoenolpyruvate
Step 1 of 7: 3-deoxy-7-phosphoheptulonate synthase (EC 2.5.1.54). Genes: INT44_001011 (A0A8H7UQF7)
  D-erythrose 4-phosphate + phosphoenolpyruvate + H2O = 7-phospho-2-dehydro-3-deoxy-D-arabino-heptonate + phosphate [RHEA:14717]
Step 6 of 7: 3-phosphoshikimate 1-carboxyvinyltransferase (EC 2.5.1.19); 3-dehydroquinate synthase (EC 4.2.3.4); 3-dehydroquinate dehydratase (EC 4.2.1.10); shikimate dehydrogenase (NADP(+)) (EC 1.1.1.25); shikimate kinase (EC 2.7.1.71). Genes: INT44_006661 (A0A8H7PEK6)
  3-phosphoshikimate + phosphoenolpyruvate = 5-O-(1-carboxyvinyl)-3-phosphoshikimate + phosphate [RHEA:21256]
  7-phospho-2-dehydro-3-deoxy-D-arabino-heptonate = 3-dehydroquinate + phosphate [RHEA:21968]
  3-dehydroquinate = 3-dehydroshikimate + H2O [RHEA:21096]
  shikimate + NADP(+) = 3-dehydroshikimate + NADPH + H(+) [RHEA:17737]
  shikimate + ATP = 3-phosphoshikimate + ADP + H(+) [RHEA:13121]
Step 7 of 7: chorismate synthase (EC 4.2.3.5). Genes: INT44_002960 (A0A8H7Q578)
  5-O-(1-carboxyvinyl)-3-phosphoshikimate = chorismate + phosphate [RHEA:21020]
